Organism: Anaerolinea thermophila UNI-1. Proteins placed by automatic annotation (unreviewed entries).

Sub-pathway: L-glutamate from L-proline
Step 1 of 2: proline dehydrogenase (EC 1.5.5.2). Genes: ANT_04210 (E8N0R0)
  L-proline + a quinone = (S)-1-pyrroline-5-carboxylate + a quinol + H(+) [RHEA:23784]

Pathway: L-proline degradation into L-glutamate (amino-acid degradation) in Anaerolinea thermophila UNI-1.
